Glycerolipid metabolism in Kluyveromyces lactis (part 3 of 5)
Subsystem of ecModel_batch (Yeast-Species-GEMs, ec_Kluyveromyces_lactis_GEM), a genome-scale metabolic model of Kluyveromyces lactis. It holds 572 reactions and 29 genes.

reaction | equation | compartment | EC | gene rule | PMID
r_2990_REV: PC (1-18:0, 2-16:1) diacylglycerol (1-16:1, 2-18:1) acyltransferase, ER membrane (reversible) | triglyceride (1-16:1, 2-18:1, 3-16:1) + 1-acylglycerophosphocholine (18:0) → diglyceride (1-16:1, 2-18:1) + phosphatidylcholine (1-18:0, 2-16:1) | endoplasmic reticulum membrane | 2.3.1.158 | LRO1 | -
r_2989: PC (1-16:1, 2-16:1) diacylglycerol (1-16:1, 2-18:1) acyltransferase, ER membrane | diglyceride (1-16:1, 2-18:1) + phosphatidylcholine (1-16:1, 2-16:1) → triglyceride (1-16:1, 2-18:1, 3-16:1) + 1-acylglycerophosphocholine (16:1) | endoplasmic reticulum membrane | 2.3.1.158 | LRO1 | -
r_2991_REV: PC (1-18:1, 2-16:1) diacylglycerol (1-16:1, 2-18:1) acyltransferase, ER membrane (reversible) | triglyceride (1-16:1, 2-18:1, 3-16:1) + 1-acylglycerophosphocholine (18:1) → diglyceride (1-16:1, 2-18:1) + phosphatidylcholine (1-18:1, 2-16:1) | endoplasmic reticulum membrane | 2.3.1.158 | LRO1 | -
r_2990: PC (1-18:0, 2-16:1) diacylglycerol (1-16:1, 2-18:1) acyltransferase, ER membrane | diglyceride (1-16:1, 2-18:1) + phosphatidylcholine (1-18:0, 2-16:1) → triglyceride (1-16:1, 2-18:1, 3-16:1) + 1-acylglycerophosphocholine (18:0) | endoplasmic reticulum membrane | 2.3.1.158 | LRO1 | -
r_2994_REV: PC (1-18:0, 2-18:1) diacylglycerol (1-16:1, 2-18:1) acyltransferase, ER membrane (reversible) | triglyceride (1-16:1, 2-18:1, 3-18:1) + 1-acylglycerophosphocholine (18:0) → diglyceride (1-16:1, 2-18:1) + phosphatidylcholine (1-18:0, 2-18:1) | endoplasmic reticulum membrane | 2.3.1.158 | LRO1 | -
r_2991: PC (1-18:1, 2-16:1) diacylglycerol (1-16:1, 2-18:1) acyltransferase, ER membrane | diglyceride (1-16:1, 2-18:1) + phosphatidylcholine (1-18:1, 2-16:1) → triglyceride (1-16:1, 2-18:1, 3-16:1) + 1-acylglycerophosphocholine (18:1) | endoplasmic reticulum membrane | 2.3.1.158 | LRO1 | -
r_2995_REV: PC (1-18:1, 2-18:1) diacylglycerol (1-16:1, 2-18:1) acyltransferase, ER membrane (reversible) | triglyceride (1-16:1, 2-18:1, 3-18:1) + 1-acylglycerophosphocholine (18:1) → diglyceride (1-16:1, 2-18:1) + phosphatidylcholine (1-18:1, 2-18:1) | endoplasmic reticulum membrane | 2.3.1.158 | LRO1 | -
r_2992: PC (1-16:0, 2-18:1) diacylglycerol (1-16:1, 2-18:1) acyltransferase, ER membrane | diglyceride (1-16:1, 2-18:1) + phosphatidylcholine (1-16:0, 2-18:1) → triglyceride (1-16:1, 2-18:1, 3-18:1) + 1-acylglycerophosphocholine (16:0) | endoplasmic reticulum membrane | 2.3.1.158 | LRO1 | -
r_2993_REV: PC (1-16:1, 2-18:1) diacylglycerol (1-16:1, 2-18:1) acyltransferase, ER membrane (reversible) | triglyceride (1-16:1, 2-18:1, 3-18:1) + 1-acylglycerophosphocholine (16:1) → diglyceride (1-16:1, 2-18:1) + phosphatidylcholine (1-16:1, 2-18:1) | endoplasmic reticulum membrane | 2.3.1.158 | LRO1 | -
r_2993: PC (1-16:1, 2-18:1) diacylglycerol (1-16:1, 2-18:1) acyltransferase, ER membrane | diglyceride (1-16:1, 2-18:1) + phosphatidylcholine (1-16:1, 2-18:1) → triglyceride (1-16:1, 2-18:1, 3-18:1) + 1-acylglycerophosphocholine (16:1) | endoplasmic reticulum membrane | 2.3.1.158 | LRO1 | -
r_2997_REV: PC (1-16:1, 2-16:1) diacylglycerol (1-18:0, 2-18:1) acyltransferase, ER membrane (reversible) | triglyceride (1-18:0, 2-18:1, 3-16:1) + 1-acylglycerophosphocholine (16:1) → diglyceride (1-18:0, 2-18:1) + phosphatidylcholine (1-16:1, 2-16:1) | endoplasmic reticulum membrane | 2.3.1.158 | LRO1 | -
r_2373: diacylglycerol acyltransferase (1-18:0, 2-18:1, 3-16:0), ER membrane | palmitoyl-CoA + diglyceride (1-18:0, 2-18:1) → CoA + triglyceride (1-18:0, 2-18:1, 3-16:0) | endoplasmic reticulum membrane | 2.3.1.20, 2.3.1.22, 2.3.1.26 | ARE1 or ARE2 or DGA1 | -
r_2381: diacylglycerol acyltransferase (1-18:0, 2-18:1, 3-16:1), ER membrane | palmitoleoyl-CoA(4-) + diglyceride (1-18:0, 2-18:1) → CoA + triglyceride (1-18:0, 2-18:1, 3-16:1) | endoplasmic reticulum membrane | 2.3.1.20, 2.3.1.22, 2.3.1.26 | ARE1 or ARE2 or DGA1 | -
r_2932_REV: PE (1-16:0, 2-16:1) diacylglycerol (1-18:0, 2-18:1) acyltransferase, ER membrane (reversible) | triglyceride (1-18:0, 2-18:1, 3-16:1) + 1-acylglycerophosphoethanolamine (16:0) → diglyceride (1-18:0, 2-18:1) + phosphatidylethanolamine (1-16:0, 2-16:1) | endoplasmic reticulum membrane | 2.3.1.158 | LRO1 | -
r_2389: diacylglycerol acyltransferase (1-18:0, 2-18:1, 3-18:0), ER membrane | stearoyl-CoA + diglyceride (1-18:0, 2-18:1) → CoA + triglyceride (1-18:0, 2-18:1, 3-18:0) | endoplasmic reticulum membrane | 2.3.1.20, 2.3.1.22, 2.3.1.26 | ARE1 or ARE2 or DGA1 | -
r_2397: diacylglycerol acyltransferase (1-18:0, 2-18:1, 3-18:1), ER membrane | oleoyl-CoA + diglyceride (1-18:0, 2-18:1) → CoA + triglyceride (1-18:0, 2-18:1, 3-18:1) | endoplasmic reticulum membrane | 2.3.1.20, 2.3.1.22, 2.3.1.26 | ARE1 or ARE2 or DGA1 | -
r_2936_REV: PE (1-16:0, 2-18:1) diacylglycerol (1-18:0, 2-18:1) acyltransferase, ER membrane (reversible) | triglyceride (1-18:0, 2-18:1, 3-18:1) + 1-acylglycerophosphoethanolamine (16:0) → diglyceride (1-18:0, 2-18:1) + phosphatidylethanolamine (1-16:0, 2-18:1) | endoplasmic reticulum membrane | 2.3.1.158 | LRO1 | -
r_2932: PE (1-16:0, 2-16:1) diacylglycerol (1-18:0, 2-18:1) acyltransferase, ER membrane | diglyceride (1-18:0, 2-18:1) + phosphatidylethanolamine (1-16:0, 2-16:1) → triglyceride (1-18:0, 2-18:1, 3-16:1) + 1-acylglycerophosphoethanolamine (16:0) | endoplasmic reticulum membrane | 2.3.1.158 | LRO1 | -
r_2933_REV: PE (1-16:1, 2-16:1) diacylglycerol (1-18:0, 2-18:1) acyltransferase, ER membrane (reversible) | triglyceride (1-18:0, 2-18:1, 3-16:1) + 1-acylglycerophosphoethanolamine (16:1) → diglyceride (1-18:0, 2-18:1) + phosphatidylethanolamine (1-16:1, 2-16:1) | endoplasmic reticulum membrane | 2.3.1.158 | LRO1 | -
r_2933: PE (1-16:1, 2-16:1) diacylglycerol (1-18:0, 2-18:1) acyltransferase, ER membrane | diglyceride (1-18:0, 2-18:1) + phosphatidylethanolamine (1-16:1, 2-16:1) → triglyceride (1-18:0, 2-18:1, 3-16:1) + 1-acylglycerophosphoethanolamine (16:1) | endoplasmic reticulum membrane | 2.3.1.158 | LRO1 | -
r_2934_REV: PE (1-18:0, 2-16:1) diacylglycerol (1-18:0, 2-18:1) acyltransferase, ER membrane (reversible) | triglyceride (1-18:0, 2-18:1, 3-16:1) + 1-acylglycerophosphoethanolamine (18:0) → diglyceride (1-18:0, 2-18:1) + phosphatidylethanolamine (1-18:0, 2-16:1) | endoplasmic reticulum membrane | 2.3.1.158 | LRO1 | -
r_2934: PE (1-18:0, 2-16:1) diacylglycerol (1-18:0, 2-18:1) acyltransferase, ER membrane | diglyceride (1-18:0, 2-18:1) + phosphatidylethanolamine (1-18:0, 2-16:1) → triglyceride (1-18:0, 2-18:1, 3-16:1) + 1-acylglycerophosphoethanolamine (18:0) | endoplasmic reticulum membrane | 2.3.1.158 | LRO1 | -
r_2935_REV: PE (1-18:1, 2-16:1) diacylglycerol (1-18:0, 2-18:1) acyltransferase, ER membrane (reversible) | triglyceride (1-18:0, 2-18:1, 3-16:1) + 1-acylglycerophosphoethanolamine (18:1) → diglyceride (1-18:0, 2-18:1) + phosphatidylethanolamine (1-18:1, 2-16:1) | endoplasmic reticulum membrane | 2.3.1.158 | LRO1 | -
r_2935: PE (1-18:1, 2-16:1) diacylglycerol (1-18:0, 2-18:1) acyltransferase, ER membrane | diglyceride (1-18:0, 2-18:1) + phosphatidylethanolamine (1-18:1, 2-16:1) → triglyceride (1-18:0, 2-18:1, 3-16:1) + 1-acylglycerophosphoethanolamine (18:1) | endoplasmic reticulum membrane | 2.3.1.158 | LRO1 | -
r_2996_REV: PC (1-16:0, 2-16:1) diacylglycerol (1-18:0, 2-18:1) acyltransferase, ER membrane (reversible) | triglyceride (1-18:0, 2-18:1, 3-16:1) + 1-acylglycerophosphocholine (16:0) → diglyceride (1-18:0, 2-18:1) + phosphatidylcholine (1-16:0, 2-16:1) | endoplasmic reticulum membrane | 2.3.1.158 | LRO1 | -
r_2936: PE (1-16:0, 2-18:1) diacylglycerol (1-18:0, 2-18:1) acyltransferase, ER membrane | diglyceride (1-18:0, 2-18:1) + phosphatidylethanolamine (1-16:0, 2-18:1) → triglyceride (1-18:0, 2-18:1, 3-18:1) + 1-acylglycerophosphoethanolamine (16:0) | endoplasmic reticulum membrane | 2.3.1.158 | LRO1 | -
r_2937_REV: PE (1-16:1, 2-18:1) diacylglycerol (1-18:0, 2-18:1) acyltransferase, ER membrane (reversible) | triglyceride (1-18:0, 2-18:1, 3-18:1) + 1-acylglycerophosphoethanolamine (16:1) → diglyceride (1-18:0, 2-18:1) + phosphatidylethanolamine (1-16:1, 2-18:1) | endoplasmic reticulum membrane | 2.3.1.158 | LRO1 | -
r_2937: PE (1-16:1, 2-18:1) diacylglycerol (1-18:0, 2-18:1) acyltransferase, ER membrane | diglyceride (1-18:0, 2-18:1) + phosphatidylethanolamine (1-16:1, 2-18:1) → triglyceride (1-18:0, 2-18:1, 3-18:1) + 1-acylglycerophosphoethanolamine (16:1) | endoplasmic reticulum membrane | 2.3.1.158 | LRO1 | -
r_2938_REV: PE (1-18:0, 2-18:1) diacylglycerol (1-18:0, 2-18:1) acyltransferase, ER membrane (reversible) | triglyceride (1-18:0, 2-18:1, 3-18:1) + 1-acylglycerophosphoethanolamine (18:0) → diglyceride (1-18:0, 2-18:1) + phosphatidylethanolamine (1-18:0, 2-18:1) | endoplasmic reticulum membrane | 2.3.1.158 | LRO1 | -
r_2938: PE (1-18:0, 2-18:1) diacylglycerol (1-18:0, 2-18:1) acyltransferase, ER membrane | diglyceride (1-18:0, 2-18:1) + phosphatidylethanolamine (1-18:0, 2-18:1) → triglyceride (1-18:0, 2-18:1, 3-18:1) + 1-acylglycerophosphoethanolamine (18:0) | endoplasmic reticulum membrane | 2.3.1.158 | LRO1 | -
r_2939_REV: PE (1-18:1, 2-18:1) diacylglycerol (1-18:0, 2-18:1) acyltransferase, ER membrane (reversible) | triglyceride (1-18:0, 2-18:1, 3-18:1) + 1-acylglycerophosphoethanolamine (18:1) → diglyceride (1-18:0, 2-18:1) + phosphatidylethanolamine (1-18:1, 2-18:1) | endoplasmic reticulum membrane | 2.3.1.158 | LRO1 | -
r_2939: PE (1-18:1, 2-18:1) diacylglycerol (1-18:0, 2-18:1) acyltransferase, ER membrane | diglyceride (1-18:0, 2-18:1) + phosphatidylethanolamine (1-18:1, 2-18:1) → triglyceride (1-18:0, 2-18:1, 3-18:1) + 1-acylglycerophosphoethanolamine (18:1) | endoplasmic reticulum membrane | 2.3.1.158 | LRO1 | -
r_3000_REV: PC (1-16:0, 2-18:1) diacylglycerol (1-18:0, 2-18:1) acyltransferase, ER membrane (reversible) | triglyceride (1-18:0, 2-18:1, 3-18:1) + 1-acylglycerophosphocholine (16:0) → diglyceride (1-18:0, 2-18:1) + phosphatidylcholine (1-16:0, 2-18:1) | endoplasmic reticulum membrane | 2.3.1.158 | LRO1 | -
r_2996: PC (1-16:0, 2-16:1) diacylglycerol (1-18:0, 2-18:1) acyltransferase, ER membrane | diglyceride (1-18:0, 2-18:1) + phosphatidylcholine (1-16:0, 2-16:1) → triglyceride (1-18:0, 2-18:1, 3-16:1) + 1-acylglycerophosphocholine (16:0) | endoplasmic reticulum membrane | 2.3.1.158 | LRO1 | -
r_2998_REV: PC (1-18:0, 2-16:1) diacylglycerol (1-18:0, 2-18:1) acyltransferase, ER membrane (reversible) | triglyceride (1-18:0, 2-18:1, 3-16:1) + 1-acylglycerophosphocholine (18:0) → diglyceride (1-18:0, 2-18:1) + phosphatidylcholine (1-18:0, 2-16:1) | endoplasmic reticulum membrane | 2.3.1.158 | LRO1 | -
r_2997: PC (1-16:1, 2-16:1) diacylglycerol (1-18:0, 2-18:1) acyltransferase, ER membrane | diglyceride (1-18:0, 2-18:1) + phosphatidylcholine (1-16:1, 2-16:1) → triglyceride (1-18:0, 2-18:1, 3-16:1) + 1-acylglycerophosphocholine (16:1) | endoplasmic reticulum membrane | 2.3.1.158 | LRO1 | -
r_2999_REV: PC (1-18:1, 2-16:1) diacylglycerol (1-18:0, 2-18:1) acyltransferase, ER membrane (reversible) | triglyceride (1-18:0, 2-18:1, 3-16:1) + 1-acylglycerophosphocholine (18:1) → diglyceride (1-18:0, 2-18:1) + phosphatidylcholine (1-18:1, 2-16:1) | endoplasmic reticulum membrane | 2.3.1.158 | LRO1 | -
r_2998: PC (1-18:0, 2-16:1) diacylglycerol (1-18:0, 2-18:1) acyltransferase, ER membrane | diglyceride (1-18:0, 2-18:1) + phosphatidylcholine (1-18:0, 2-16:1) → triglyceride (1-18:0, 2-18:1, 3-16:1) + 1-acylglycerophosphocholine (18:0) | endoplasmic reticulum membrane | 2.3.1.158 | LRO1 | -
r_3002_REV: PC (1-18:0, 2-18:1) diacylglycerol (1-18:0, 2-18:1) acyltransferase, ER membrane (reversible) | triglyceride (1-18:0, 2-18:1, 3-18:1) + 1-acylglycerophosphocholine (18:0) → diglyceride (1-18:0, 2-18:1) + phosphatidylcholine (1-18:0, 2-18:1) | endoplasmic reticulum membrane | 2.3.1.158 | LRO1 | -
r_2999: PC (1-18:1, 2-16:1) diacylglycerol (1-18:0, 2-18:1) acyltransferase, ER membrane | diglyceride (1-18:0, 2-18:1) + phosphatidylcholine (1-18:1, 2-16:1) → triglyceride (1-18:0, 2-18:1, 3-16:1) + 1-acylglycerophosphocholine (18:1) | endoplasmic reticulum membrane | 2.3.1.158 | LRO1 | -
r_3003_REV: PC (1-18:1, 2-18:1) diacylglycerol (1-18:0, 2-18:1) acyltransferase, ER membrane (reversible) | triglyceride (1-18:0, 2-18:1, 3-18:1) + 1-acylglycerophosphocholine (18:1) → diglyceride (1-18:0, 2-18:1) + phosphatidylcholine (1-18:1, 2-18:1) | endoplasmic reticulum membrane | 2.3.1.158 | LRO1 | -
r_3000: PC (1-16:0, 2-18:1) diacylglycerol (1-18:0, 2-18:1) acyltransferase, ER membrane | diglyceride (1-18:0, 2-18:1) + phosphatidylcholine (1-16:0, 2-18:1) → triglyceride (1-18:0, 2-18:1, 3-18:1) + 1-acylglycerophosphocholine (16:0) | endoplasmic reticulum membrane | 2.3.1.158 | LRO1 | -
r_3001_REV: PC (1-16:1, 2-18:1) diacylglycerol (1-18:0, 2-18:1) acyltransferase, ER membrane (reversible) | triglyceride (1-18:0, 2-18:1, 3-18:1) + 1-acylglycerophosphocholine (16:1) → diglyceride (1-18:0, 2-18:1) + phosphatidylcholine (1-16:1, 2-18:1) | endoplasmic reticulum membrane | 2.3.1.158 | LRO1 | -
r_3001: PC (1-16:1, 2-18:1) diacylglycerol (1-18:0, 2-18:1) acyltransferase, ER membrane | diglyceride (1-18:0, 2-18:1) + phosphatidylcholine (1-16:1, 2-18:1) → triglyceride (1-18:0, 2-18:1, 3-18:1) + 1-acylglycerophosphocholine (16:1) | endoplasmic reticulum membrane | 2.3.1.158 | LRO1 | -
r_3005_REV: PC (1-16:1, 2-16:1) diacylglycerol (1-18:1, 2-18:1) acyltransferase, ER membrane (reversible) | triglyceride (1-18:1, 2-18:1, 3-16:1) + 1-acylglycerophosphocholine (16:1) → diglyceride (1-18:1, 2-18:1) + phosphatidylcholine (1-16:1, 2-16:1) | endoplasmic reticulum membrane | 2.3.1.158 | LRO1 | -
r_2375: diacylglycerol acyltransferase (1-18:1, 2-18:1, 3-16:0), ER membrane | palmitoyl-CoA + diglyceride (1-18:1, 2-18:1) → CoA + triglyceride (1-18:1, 2-18:1, 3-16:0) | endoplasmic reticulum membrane | 2.3.1.20, 2.3.1.22, 2.3.1.26 | ARE1 or ARE2 or DGA1 | -
r_2383: diacylglycerol acyltransferase (1-18:1, 2-18:1, 3-16:1), ER membrane | palmitoleoyl-CoA(4-) + diglyceride (1-18:1, 2-18:1) → CoA + triglyceride (1-18:1, 2-18:1, 3-16:1) | endoplasmic reticulum membrane | 2.3.1.20, 2.3.1.22, 2.3.1.26 | ARE1 or ARE2 or DGA1 | -
r_2940_REV: PE (1-16:0, 2-16:1) diacylglycerol (1-18:1, 2-18:1) acyltransferase, ER membrane (reversible) | triglyceride (1-18:1, 2-18:1, 3-16:1) + 1-acylglycerophosphoethanolamine (16:0) → diglyceride (1-18:1, 2-18:1) + phosphatidylethanolamine (1-16:0, 2-16:1) | endoplasmic reticulum membrane | 2.3.1.158 | LRO1 | -
r_2391: diacylglycerol acyltransferase (1-18:1, 2-18:1, 3-18:0), ER membrane | stearoyl-CoA + diglyceride (1-18:1, 2-18:1) → CoA + triglyceride (1-18:1, 2-18:1, 3-18:0) | endoplasmic reticulum membrane | 2.3.1.20, 2.3.1.22, 2.3.1.26 | ARE1 or ARE2 or DGA1 | -
r_2399: diacylglycerol acyltransferase (1-18:1, 2-18:1, 3-18:1), ER membrane | oleoyl-CoA + diglyceride (1-18:1, 2-18:1) → CoA + triglyceride (1-18:1, 2-18:1, 3-18:1) | endoplasmic reticulum membrane | 2.3.1.20, 2.3.1.22, 2.3.1.26 | ARE1 or ARE2 or DGA1 | -
r_2944_REV: PE (1-16:0, 2-18:1) diacylglycerol (1-18:1, 2-18:1) acyltransferase, ER membrane (reversible) | triglyceride (1-18:1, 2-18:1, 3-18:1) + 1-acylglycerophosphoethanolamine (16:0) → diglyceride (1-18:1, 2-18:1) + phosphatidylethanolamine (1-16:0, 2-18:1) | endoplasmic reticulum membrane | 2.3.1.158 | LRO1 | -
r_2940: PE (1-16:0, 2-16:1) diacylglycerol (1-18:1, 2-18:1) acyltransferase, ER membrane | diglyceride (1-18:1, 2-18:1) + phosphatidylethanolamine (1-16:0, 2-16:1) → triglyceride (1-18:1, 2-18:1, 3-16:1) + 1-acylglycerophosphoethanolamine (16:0) | endoplasmic reticulum membrane | 2.3.1.158 | LRO1 | -
r_2941_REV: PE (1-16:1, 2-16:1) diacylglycerol (1-18:1, 2-18:1) acyltransferase, ER membrane (reversible) | triglyceride (1-18:1, 2-18:1, 3-16:1) + 1-acylglycerophosphoethanolamine (16:1) → diglyceride (1-18:1, 2-18:1) + phosphatidylethanolamine (1-16:1, 2-16:1) | endoplasmic reticulum membrane | 2.3.1.158 | LRO1 | -
r_2941: PE (1-16:1, 2-16:1) diacylglycerol (1-18:1, 2-18:1) acyltransferase, ER membrane | diglyceride (1-18:1, 2-18:1) + phosphatidylethanolamine (1-16:1, 2-16:1) → triglyceride (1-18:1, 2-18:1, 3-16:1) + 1-acylglycerophosphoethanolamine (16:1) | endoplasmic reticulum membrane | 2.3.1.158 | LRO1 | -
r_2942_REV: PE (1-18:0, 2-16:1) diacylglycerol (1-18:1, 2-18:1) acyltransferase, ER membrane (reversible) | triglyceride (1-18:1, 2-18:1, 3-16:1) + 1-acylglycerophosphoethanolamine (18:0) → diglyceride (1-18:1, 2-18:1) + phosphatidylethanolamine (1-18:0, 2-16:1) | endoplasmic reticulum membrane | 2.3.1.158 | LRO1 | -
r_2942: PE (1-18:0, 2-16:1) diacylglycerol (1-18:1, 2-18:1) acyltransferase, ER membrane | diglyceride (1-18:1, 2-18:1) + phosphatidylethanolamine (1-18:0, 2-16:1) → triglyceride (1-18:1, 2-18:1, 3-16:1) + 1-acylglycerophosphoethanolamine (18:0) | endoplasmic reticulum membrane | 2.3.1.158 | LRO1 | -
r_2943_REV: PE (1-18:1, 2-16:1) diacylglycerol (1-18:1, 2-18:1) acyltransferase, ER membrane (reversible) | triglyceride (1-18:1, 2-18:1, 3-16:1) + 1-acylglycerophosphoethanolamine (18:1) → diglyceride (1-18:1, 2-18:1) + phosphatidylethanolamine (1-18:1, 2-16:1) | endoplasmic reticulum membrane | 2.3.1.158 | LRO1 | -
r_2943: PE (1-18:1, 2-16:1) diacylglycerol (1-18:1, 2-18:1) acyltransferase, ER membrane | diglyceride (1-18:1, 2-18:1) + phosphatidylethanolamine (1-18:1, 2-16:1) → triglyceride (1-18:1, 2-18:1, 3-16:1) + 1-acylglycerophosphoethanolamine (18:1) | endoplasmic reticulum membrane | 2.3.1.158 | LRO1 | -
r_3004_REV: PC (1-16:0, 2-16:1) diacylglycerol (1-18:1, 2-18:1) acyltransferase, ER membrane (reversible) | triglyceride (1-18:1, 2-18:1, 3-16:1) + 1-acylglycerophosphocholine (16:0) → diglyceride (1-18:1, 2-18:1) + phosphatidylcholine (1-16:0, 2-16:1) | endoplasmic reticulum membrane | 2.3.1.158 | LRO1 | -
r_2944: PE (1-16:0, 2-18:1) diacylglycerol (1-18:1, 2-18:1) acyltransferase, ER membrane | diglyceride (1-18:1, 2-18:1) + phosphatidylethanolamine (1-16:0, 2-18:1) → triglyceride (1-18:1, 2-18:1, 3-18:1) + 1-acylglycerophosphoethanolamine (16:0) | endoplasmic reticulum membrane | 2.3.1.158 | LRO1 | -
r_2945_REV: PE (1-16:1, 2-18:1) diacylglycerol (1-18:1, 2-18:1) acyltransferase, ER membrane (reversible) | triglyceride (1-18:1, 2-18:1, 3-18:1) + 1-acylglycerophosphoethanolamine (16:1) → diglyceride (1-18:1, 2-18:1) + phosphatidylethanolamine (1-16:1, 2-18:1) | endoplasmic reticulum membrane | 2.3.1.158 | LRO1 | -
r_2945: PE (1-16:1, 2-18:1) diacylglycerol (1-18:1, 2-18:1) acyltransferase, ER membrane | diglyceride (1-18:1, 2-18:1) + phosphatidylethanolamine (1-16:1, 2-18:1) → triglyceride (1-18:1, 2-18:1, 3-18:1) + 1-acylglycerophosphoethanolamine (16:1) | endoplasmic reticulum membrane | 2.3.1.158 | LRO1 | -
r_2946_REV: PE (1-18:0, 2-18:1) diacylglycerol (1-18:1, 2-18:1) acyltransferase, ER membrane (reversible) | triglyceride (1-18:1, 2-18:1, 3-18:1) + 1-acylglycerophosphoethanolamine (18:0) → diglyceride (1-18:1, 2-18:1) + phosphatidylethanolamine (1-18:0, 2-18:1) | endoplasmic reticulum membrane | 2.3.1.158 | LRO1 | -
r_2946: PE (1-18:0, 2-18:1) diacylglycerol (1-18:1, 2-18:1) acyltransferase, ER membrane | diglyceride (1-18:1, 2-18:1) + phosphatidylethanolamine (1-18:0, 2-18:1) → triglyceride (1-18:1, 2-18:1, 3-18:1) + 1-acylglycerophosphoethanolamine (18:0) | endoplasmic reticulum membrane | 2.3.1.158 | LRO1 | -
r_2947_REV: PE (1-18:1, 2-18:1) diacylglycerol (1-18:1, 2-18:1) acyltransferase, ER membrane (reversible) | triglyceride (1-18:1, 2-18:1, 3-18:1) + 1-acylglycerophosphoethanolamine (18:1) → diglyceride (1-18:1, 2-18:1) + phosphatidylethanolamine (1-18:1, 2-18:1) | endoplasmic reticulum membrane | 2.3.1.158 | LRO1 | -
r_2947: PE (1-18:1, 2-18:1) diacylglycerol (1-18:1, 2-18:1) acyltransferase, ER membrane | diglyceride (1-18:1, 2-18:1) + phosphatidylethanolamine (1-18:1, 2-18:1) → triglyceride (1-18:1, 2-18:1, 3-18:1) + 1-acylglycerophosphoethanolamine (18:1) | endoplasmic reticulum membrane | 2.3.1.158 | LRO1 | -
r_3008_REV: PC (1-16:0, 2-18:1) diacylglycerol (1-18:1, 2-18:1) acyltransferase, ER membrane (reversible) | triglyceride (1-18:1, 2-18:1, 3-18:1) + 1-acylglycerophosphocholine (16:0) → diglyceride (1-18:1, 2-18:1) + phosphatidylcholine (1-16:0, 2-18:1) | endoplasmic reticulum membrane | 2.3.1.158 | LRO1 | -
r_3004: PC (1-16:0, 2-16:1) diacylglycerol (1-18:1, 2-18:1) acyltransferase, ER membrane | diglyceride (1-18:1, 2-18:1) + phosphatidylcholine (1-16:0, 2-16:1) → triglyceride (1-18:1, 2-18:1, 3-16:1) + 1-acylglycerophosphocholine (16:0) | endoplasmic reticulum membrane | 2.3.1.158 | LRO1 | -
r_3006_REV: PC (1-18:0, 2-16:1) diacylglycerol (1-18:1, 2-18:1) acyltransferase, ER membrane (reversible) | triglyceride (1-18:1, 2-18:1, 3-16:1) + 1-acylglycerophosphocholine (18:0) → diglyceride (1-18:1, 2-18:1) + phosphatidylcholine (1-18:0, 2-16:1) | endoplasmic reticulum membrane | 2.3.1.158 | LRO1 | -
r_3005: PC (1-16:1, 2-16:1) diacylglycerol (1-18:1, 2-18:1) acyltransferase, ER membrane | diglyceride (1-18:1, 2-18:1) + phosphatidylcholine (1-16:1, 2-16:1) → triglyceride (1-18:1, 2-18:1, 3-16:1) + 1-acylglycerophosphocholine (16:1) | endoplasmic reticulum membrane | 2.3.1.158 | LRO1 | -
r_3007_REV: PC (1-18:1, 2-16:1) diacylglycerol (1-18:1, 2-18:1) acyltransferase, ER membrane (reversible) | triglyceride (1-18:1, 2-18:1, 3-16:1) + 1-acylglycerophosphocholine (18:1) → diglyceride (1-18:1, 2-18:1) + phosphatidylcholine (1-18:1, 2-16:1) | endoplasmic reticulum membrane | 2.3.1.158 | LRO1 | -
r_3006: PC (1-18:0, 2-16:1) diacylglycerol (1-18:1, 2-18:1) acyltransferase, ER membrane | diglyceride (1-18:1, 2-18:1) + phosphatidylcholine (1-18:0, 2-16:1) → triglyceride (1-18:1, 2-18:1, 3-16:1) + 1-acylglycerophosphocholine (18:0) | endoplasmic reticulum membrane | 2.3.1.158 | LRO1 | -
r_3010_REV: PC (1-18:0, 2-18:1) diacylglycerol (1-18:1, 2-18:1) acyltransferase, ER membrane (reversible) | triglyceride (1-18:1, 2-18:1, 3-18:1) + 1-acylglycerophosphocholine (18:0) → diglyceride (1-18:1, 2-18:1) + phosphatidylcholine (1-18:0, 2-18:1) | endoplasmic reticulum membrane | 2.3.1.158 | LRO1 | -
r_3007: PC (1-18:1, 2-16:1) diacylglycerol (1-18:1, 2-18:1) acyltransferase, ER membrane | diglyceride (1-18:1, 2-18:1) + phosphatidylcholine (1-18:1, 2-16:1) → triglyceride (1-18:1, 2-18:1, 3-16:1) + 1-acylglycerophosphocholine (18:1) | endoplasmic reticulum membrane | 2.3.1.158 | LRO1 | -
r_3011_REV: PC (1-18:1, 2-18:1) diacylglycerol (1-18:1, 2-18:1) acyltransferase, ER membrane (reversible) | triglyceride (1-18:1, 2-18:1, 3-18:1) + 1-acylglycerophosphocholine (18:1) → diglyceride (1-18:1, 2-18:1) + phosphatidylcholine (1-18:1, 2-18:1) | endoplasmic reticulum membrane | 2.3.1.158 | LRO1 | -
r_3008: PC (1-16:0, 2-18:1) diacylglycerol (1-18:1, 2-18:1) acyltransferase, ER membrane | diglyceride (1-18:1, 2-18:1) + phosphatidylcholine (1-16:0, 2-18:1) → triglyceride (1-18:1, 2-18:1, 3-18:1) + 1-acylglycerophosphocholine (16:0) | endoplasmic reticulum membrane | 2.3.1.158 | LRO1 | -
r_3009_REV: PC (1-16:1, 2-18:1) diacylglycerol (1-18:1, 2-18:1) acyltransferase, ER membrane (reversible) | triglyceride (1-18:1, 2-18:1, 3-18:1) + 1-acylglycerophosphocholine (16:1) → diglyceride (1-18:1, 2-18:1) + phosphatidylcholine (1-16:1, 2-18:1) | endoplasmic reticulum membrane | 2.3.1.158 | LRO1 | -
r_3009: PC (1-16:1, 2-18:1) diacylglycerol (1-18:1, 2-18:1) acyltransferase, ER membrane | diglyceride (1-18:1, 2-18:1) + phosphatidylcholine (1-16:1, 2-18:1) → triglyceride (1-18:1, 2-18:1, 3-18:1) + 1-acylglycerophosphocholine (16:1) | endoplasmic reticulum membrane | 2.3.1.158 | LRO1 | -
r_3010: PC (1-18:0, 2-18:1) diacylglycerol (1-18:1, 2-18:1) acyltransferase, ER membrane | diglyceride (1-18:1, 2-18:1) + phosphatidylcholine (1-18:0, 2-18:1) → triglyceride (1-18:1, 2-18:1, 3-18:1) + 1-acylglycerophosphocholine (18:0) | endoplasmic reticulum membrane | 2.3.1.158 | LRO1 | -
r_3011: PC (1-18:1, 2-18:1) diacylglycerol (1-18:1, 2-18:1) acyltransferase, ER membrane | diglyceride (1-18:1, 2-18:1) + phosphatidylcholine (1-18:1, 2-18:1) → triglyceride (1-18:1, 2-18:1, 3-18:1) + 1-acylglycerophosphocholine (18:1) | endoplasmic reticulum membrane | 2.3.1.158 | LRO1 | -
r_2955: PC (1-18:1, 2-18:1) diacylglycerol (1-16:0, 2-16:1) acyltransferase, ER membrane | diglyceride (1-16:0, 2-16:1) + phosphatidylcholine (1-18:1, 2-18:1) → triglyceride (1-16:0, 2-16:1, 3-18:1) + 1-acylglycerophosphocholine (18:1) | endoplasmic reticulum membrane | 2.3.1.158 | LRO1 | -
r_2963: PC (1-18:1, 2-18:1) diacylglycerol (1-16:1, 2-16:1) acyltransferase, ER membrane | diglyceride (1-16:1, 2-16:1) + phosphatidylcholine (1-18:1, 2-18:1) → triglyceride (1-16:1, 2-16:1, 3-18:1) + 1-acylglycerophosphocholine (18:1) | endoplasmic reticulum membrane | 2.3.1.158 | LRO1 | -
r_2971: PC (1-18:1, 2-18:1) diacylglycerol (1-18:0, 2-16:1) acyltransferase, ER membrane | diglyceride (1-18:0, 2-16:1) + phosphatidylcholine (1-18:1, 2-18:1) → triglyceride (1-18:0, 2-16:1, 3-18:1) + 1-acylglycerophosphocholine (18:1) | endoplasmic reticulum membrane | 2.3.1.158 | LRO1 | -
r_2979: PC (1-18:1, 2-18:1) diacylglycerol (1-18:1, 2-16:1) acyltransferase, ER membrane | diglyceride (1-18:1, 2-16:1) + phosphatidylcholine (1-18:1, 2-18:1) → triglyceride (1-18:1, 2-16:1, 3-18:1) + 1-acylglycerophosphocholine (18:1) | endoplasmic reticulum membrane | 2.3.1.158 | LRO1 | -
r_2987: PC (1-18:1, 2-18:1) diacylglycerol (1-16:0, 2-18:1) acyltransferase, ER membrane | diglyceride (1-16:0, 2-18:1) + phosphatidylcholine (1-18:1, 2-18:1) → triglyceride (1-16:0, 2-18:1, 3-18:1) + 1-acylglycerophosphocholine (18:1) | endoplasmic reticulum membrane | 2.3.1.158 | LRO1 | -
r_2995: PC (1-18:1, 2-18:1) diacylglycerol (1-16:1, 2-18:1) acyltransferase, ER membrane | diglyceride (1-16:1, 2-18:1) + phosphatidylcholine (1-18:1, 2-18:1) → triglyceride (1-16:1, 2-18:1, 3-18:1) + 1-acylglycerophosphocholine (18:1) | endoplasmic reticulum membrane | 2.3.1.158 | LRO1 | -
r_3003: PC (1-18:1, 2-18:1) diacylglycerol (1-18:0, 2-18:1) acyltransferase, ER membrane | diglyceride (1-18:0, 2-18:1) + phosphatidylcholine (1-18:1, 2-18:1) → triglyceride (1-18:0, 2-18:1, 3-18:1) + 1-acylglycerophosphocholine (18:1) | endoplasmic reticulum membrane | 2.3.1.158 | LRO1 | -
r_2962: PC (1-18:0, 2-18:1) diacylglycerol (1-16:1, 2-16:1) acyltransferase, ER membrane | diglyceride (1-16:1, 2-16:1) + phosphatidylcholine (1-18:0, 2-18:1) → triglyceride (1-16:1, 2-16:1, 3-18:1) + 1-acylglycerophosphocholine (18:0) | endoplasmic reticulum membrane | 2.3.1.158 | LRO1 | -
r_2970: PC (1-18:0, 2-18:1) diacylglycerol (1-18:0, 2-16:1) acyltransferase, ER membrane | diglyceride (1-18:0, 2-16:1) + phosphatidylcholine (1-18:0, 2-18:1) → triglyceride (1-18:0, 2-16:1, 3-18:1) + 1-acylglycerophosphocholine (18:0) | endoplasmic reticulum membrane | 2.3.1.158 | LRO1 | -
r_2978: PC (1-18:0, 2-18:1) diacylglycerol (1-18:1, 2-16:1) acyltransferase, ER membrane | diglyceride (1-18:1, 2-16:1) + phosphatidylcholine (1-18:0, 2-18:1) → triglyceride (1-18:1, 2-16:1, 3-18:1) + 1-acylglycerophosphocholine (18:0) | endoplasmic reticulum membrane | 2.3.1.158 | LRO1 | -
r_2986: PC (1-18:0, 2-18:1) diacylglycerol (1-16:0, 2-18:1) acyltransferase, ER membrane | diglyceride (1-16:0, 2-18:1) + phosphatidylcholine (1-18:0, 2-18:1) → triglyceride (1-16:0, 2-18:1, 3-18:1) + 1-acylglycerophosphocholine (18:0) | endoplasmic reticulum membrane | 2.3.1.158 | LRO1 | -
r_2994: PC (1-18:0, 2-18:1) diacylglycerol (1-16:1, 2-18:1) acyltransferase, ER membrane | diglyceride (1-16:1, 2-18:1) + phosphatidylcholine (1-18:0, 2-18:1) → triglyceride (1-16:1, 2-18:1, 3-18:1) + 1-acylglycerophosphocholine (18:0) | endoplasmic reticulum membrane | 2.3.1.158 | LRO1 | -
r_3002: PC (1-18:0, 2-18:1) diacylglycerol (1-18:0, 2-18:1) acyltransferase, ER membrane | diglyceride (1-18:0, 2-18:1) + phosphatidylcholine (1-18:0, 2-18:1) → triglyceride (1-18:0, 2-18:1, 3-18:1) + 1-acylglycerophosphocholine (18:0) | endoplasmic reticulum membrane | 2.3.1.158 | LRO1 | -
arm_r_2333: 1-acyl-sn-glycerol-3-phosphate acyltransferase (1-16:0, 2-18:1), ER membrane (arm) | oleoyl-CoA + 1-acyl-sn-glycerol 3-phosphate (16:0) → pmet_r_2333 | endoplasmic reticulum membrane | - | SLC1 or ALE1 | -
r_2333No1: 1-acyl-sn-glycerol-3-phosphate acyltransferase (1-16:0, 2-18:1), ER membrane (No1) | pmet_r_2333 [endoplasmic reticulum membrane] + 0.0037037 prot_Q6CPY5 [cytoplasm] → CoA [endoplasmic reticulum membrane] + phosphatidate (1-16:0, 2-18:1) [endoplasmic reticulum membrane] | several | - | SLC1 | -
r_2345: PA phosphatase (1-16:0, 2-18:1), ER membrane | H2O + phosphatidate (1-16:0, 2-18:1) → phosphate + diglyceride (1-16:0, 2-18:1) | endoplasmic reticulum membrane | 3.1.3.4 | PAH1 | -
r_2333No2: 1-acyl-sn-glycerol-3-phosphate acyltransferase (1-16:0, 2-18:1), ER membrane (No2) | pmet_r_2333 [endoplasmic reticulum membrane] + 0.0037037 prot_Q6CJA4 [cytoplasm] → CoA [endoplasmic reticulum membrane] + phosphatidate (1-16:0, 2-18:1) [endoplasmic reticulum membrane] | several | - | ALE1 | -
r_2309: glycerol-3-phosphate acyltransferase (16:1), ER membrane | palmitoleoyl-CoA(4-) + glycerol 3-phosphate → CoA + 1-acyl-sn-glycerol 3-phosphate (16:1) | endoplasmic reticulum membrane | 2.3.1.15, 2.3.1.42 | SCT1 or GPT2 | -
r_2334: 1-acyl-sn-glycerol-3-phosphate acyltransferase (1-16:1, 2-16:1), ER membrane | palmitoleoyl-CoA(4-) + 1-acyl-sn-glycerol 3-phosphate (16:1) → CoA + phosphatidate (1-16:1, 2-16:1) | endoplasmic reticulum membrane | 2.3.1.23, 2.3.1.51 | ALE1 | -
r_2346: PA phosphatase (1-16:1, 2-16:1), ER membrane | H2O + phosphatidate (1-16:1, 2-16:1) → phosphate + diglyceride (1-16:1, 2-16:1) | endoplasmic reticulum membrane | 3.1.3.4 | PAH1 | -
arm_r_2335: 1-acyl-sn-glycerol-3-phosphate acyltransferase (1-16:1, 2-18:1), ER membrane (arm) | oleoyl-CoA + 1-acyl-sn-glycerol 3-phosphate (16:1) → pmet_r_2335 | endoplasmic reticulum membrane | - | SLC1 or ALE1 | -
r_2335No1: 1-acyl-sn-glycerol-3-phosphate acyltransferase (1-16:1, 2-18:1), ER membrane (No1) | 0.0037037 prot_Q6CPY5 [cytoplasm] + pmet_r_2335 [endoplasmic reticulum membrane] → CoA [endoplasmic reticulum membrane] + phosphatidate (1-16:1, 2-18:1) [endoplasmic reticulum membrane] | several | - | SLC1 | -
r_2347: PA phosphatase (1-16:1, 2-18:1), ER membrane | H2O + phosphatidate (1-16:1, 2-18:1) → phosphate + diglyceride (1-16:1, 2-18:1) | endoplasmic reticulum membrane | 3.1.3.4 | PAH1 | -
r_2335No2: 1-acyl-sn-glycerol-3-phosphate acyltransferase (1-16:1, 2-18:1), ER membrane (No2) | 0.0037037 prot_Q6CJA4 [cytoplasm] + pmet_r_2335 [endoplasmic reticulum membrane] → CoA [endoplasmic reticulum membrane] + phosphatidate (1-16:1, 2-18:1) [endoplasmic reticulum membrane] | several | - | ALE1 | -